# DNA damage response > nucleotide excision repair (NER) > global genome nucleotide excision repair (GG-NER) > DNA repair protein (XPC)

Organism: Quercus lobata
Source: MapMan bin assignment (PLAZA 5.0)

Genes assigned to this bin (2):
- LOC115972966 (DNA repair protein RAD4-like)
- LOC115975962 (DNA repair protein RAD4-like)

Identifier: 14.6.1.2
Parent bin: DNA damage response > nucleotide excision repair (NER) > global genome nucleotide excision repair (GG-NER)
